Amino acid metabolism

Organism: Chenopodium quinoa
Source: Plant Reactome R-CQI-2744343; GO: amino acid metabolic process (GO:0006520)

Inferred computationally, by protein orthology, from the curated rice pathway; names of forms and residue numbers follow that pathway's proteins.

Part of: Metabolism and regulation
Contains the pathways:
- Citrulline-nitric oxide cycle
- Methionine salvage pathway
- S-adenosyl-L-methionine cycle
- S-methylmethionine cycle
- Amino acid biosynthesis
- Amino acid catabolism

Genes (sub-pathways included) (304): AUR62000162, AUR62000231, AUR62001441, AUR62002697, AUR62002721, AUR62003158, AUR62003388, AUR62003530, AUR62003531, AUR62004409, AUR62007204, AUR62011729, AUR62011730, AUR62015395, AUR62016748, AUR62016772, AUR62017066, AUR62018285, AUR62018798, AUR62021708, AUR62022333, AUR62022336, AUR62023779, AUR62024020, AUR62024289, AUR62024564, AUR62024986, AUR62025269, AUR62025385, AUR62027128, AUR62027645, AUR62028615, AUR62029926, AUR62030340, AUR62033279, AUR62033638, AUR62034743, AUR62035118, AUR62035223, AUR62035865, AUR62036043, AUR62036044, AUR62037092, AUR62037657, AUR62038008, AUR62038677, AUR62040382, AUR62040896, AUR62041284, AUR62042624, AUR62043726, AUR62044244, LOC110681673, LOC110681722, LOC110681864, LOC110681893, LOC110681920, LOC110681990, LOC110682104, LOC110682188, LOC110682208, LOC110682443, LOC110682494, LOC110682933, LOC110683095, LOC110683155, LOC110683171, LOC110683436, LOC110683440, LOC110683503, LOC110683524, LOC110683880, LOC110684394, LOC110684415, LOC110684856, LOC110685324, LOC110685328, LOC110685341, LOC110685603, LOC110685743, LOC110685801, LOC110685903, LOC110686046, LOC110686161, LOC110686173, LOC110687985, LOC110688075, LOC110688210, LOC110688224, LOC110688281, LOC110688286, LOC110688317, LOC110688543, LOC110688806, LOC110689304, LOC110689346, LOC110689591, LOC110689684, LOC110689723, LOC110690297, LOC110692325, LOC110692375, LOC110693891, LOC110694082, LOC110694240, LOC110694463, LOC110694498, LOC110694596, LOC110694674, LOC110694712, LOC110694732, LOC110694736, LOC110695411, LOC110696386, LOC110696880, LOC110697499, LOC110697688, LOC110698430, LOC110698437, LOC110698479, LOC110698595, LOC110698816, LOC110698974, LOC110699287, LOC110699711, LOC110700375, LOC110700405, LOC110700413, LOC110700461, LOC110700462, LOC110700549, LOC110700612, LOC110700957, LOC110700985, LOC110701040, LOC110701242, LOC110701458, LOC110701960, LOC110701987, LOC110702073, LOC110702117, LOC110702416, LOC110702481, LOC110702866, LOC110702963, LOC110703579, LOC110703709, LOC110703812, LOC110704199, LOC110704567, LOC110704955, LOC110705070, LOC110705119, LOC110705557, LOC110705575, LOC110705616, LOC110705650, LOC110705655, LOC110706070, LOC110706314, LOC110706616, LOC110706869, LOC110707140, LOC110707558, LOC110709223, LOC110709274, LOC110709299, LOC110709664, LOC110710411, LOC110710563, LOC110710572, LOC110711251, LOC110711543, LOC110711610, LOC110711619, LOC110711820, LOC110711950, LOC110711963, LOC110712033, LOC110712320, LOC110712417, LOC110712436, LOC110712591, LOC110712734, LOC110712814, LOC110712844, LOC110712904, LOC110713323, LOC110713884, LOC110714020, LOC110714170, LOC110714571, LOC110714762, LOC110714929, LOC110715024, LOC110715321, LOC110715797, LOC110715893, LOC110715969, LOC110716696, LOC110716826, LOC110716943, LOC110717369, LOC110717418, LOC110717554, LOC110717632, LOC110717694, LOC110718230, LOC110718240, LOC110718262, LOC110719231, LOC110719991, LOC110720898, LOC110720919, LOC110721005, LOC110721449, LOC110721795, LOC110721851, LOC110721904, LOC110721905, LOC110722236, LOC110722294, LOC110722399, LOC110722423, LOC110722428, LOC110722736, LOC110722819, LOC110722915, LOC110722916, LOC110724051, LOC110724415, LOC110724691, LOC110724845, LOC110724874, LOC110724961, LOC110725121, LOC110725264, LOC110725764, LOC110725791, LOC110726435, LOC110726497, LOC110726729, LOC110727239, LOC110727432, LOC110727489, LOC110727867, LOC110728039, LOC110728153, LOC110728172, LOC110728509, LOC110728525, LOC110728542, LOC110728543, LOC110728845, LOC110729568, LOC110729710, LOC110730119, LOC110730190, LOC110730328, LOC110731258, LOC110731316, LOC110731584, LOC110731968, LOC110731977, LOC110732056, LOC110732265, LOC110732357, LOC110732389, LOC110732532, LOC110732609, LOC110733228, LOC110733915, LOC110733955, LOC110734423, LOC110734467, LOC110735008, LOC110735052, LOC110735398, LOC110735841, LOC110736023, LOC110736158, LOC110736310, LOC110736370, LOC110736569, LOC110736989, LOC110737045, LOC110737699, LOC110737740, LOC110737871, LOC110737913, LOC110737986, LOC110738206, LOC110738453, LOC110738533, LOC110738678, LOC110738706, LOC110739185, LOC110739245, LOC110739875, LOC110740061, LOC110740063, LOC110740078, LOC110740099, LOC110740109